Biotin metabolism - Pseudogemmobacter blasticus
KEGG pathway rbl00780
Organism: Pseudogemmobacter blasticus (Prokaryotes > Bacteria > Alphaproteobacteria > Pseudogemmobacter)
The steps and any description are KEGG's general ones. This genome's genes are matched to them by orthology.
Class: Metabolism > Metabolism of cofactors and vitamins

## Pimeloyl-ACP biosynthesis, BioC-BioH pathway, malonyl-ACP => pimeloyl-ACP (module M00572, partly present)
1) Malonyl-[acyl-carrier protein] => Malonyl-[acp] methyl ester. Reaction R09543. No gene is listed for this step.
2) Malonyl-[acp] methyl ester => 3-Ketoglutaryl-[acp] methyl ester. Malonyl-[acp] methyl ester + Malonyl-[acyl-carrier protein] <=> 3-Ketoglutaryl-[acp] methyl ester + CO2 + Acyl-carrier protein (R10115, EC 2.3.1.179, 2.3.1.41). Catalysed by 3-oxoacyl-[acyl-carrier-protein] synthase I: B6K69_06125; 3-oxoacyl-[acyl-carrier-protein] synthase II: B6K69_00970.
3) 3-Ketoglutaryl-[acp] methyl ester => 3-Hydroxyglutaryl-[acp] methyl ester. 3-Ketoglutaryl-[acp] methyl ester + NADPH + H+ <=> 3-Hydroxyglutaryl-[acp] methyl ester + NADP+ (R10116, EC 1.1.1.100). Catalysed by 3-oxoacyl-[acyl-carrier protein] reductase: B6K69_00560, B6K69_01760, B6K69_05235, B6K69_08385.
4) 3-Hydroxyglutaryl-[acp] methyl ester => Enoylglutaryl-[acp] methyl ester. 3-Hydroxyglutaryl-[acp] methyl ester <=> Enoylglutaryl-[acp] methyl ester + H2O (R10117, EC 4.2.1.59). Catalysed by 3-hydroxyacyl-[acyl-carrier-protein] dehydratase: B6K69_03105.
5) Enoylglutaryl-[acp] methyl ester => Glutaryl-[acp] methyl ester. Enoylglutaryl-[acp] methyl ester + NADPH + H+ <=> Glutaryl-[acp] methyl ester + NADP+ (R10118, EC 1.3.1.10). Catalysed by enoyl-[acyl-carrier protein] reductase I: B6K69_04675, B6K69_06130.
6) Glutaryl-[acp] methyl ester => 3-Ketopimeloyl-[acp] methyl ester. Glutaryl-[acp] methyl ester + Malonyl-[acyl-carrier protein] <=> 3-Ketopimeloyl-[acp] methyl ester + CO2 + Acyl-carrier protein (R10119, EC 2.3.1.179, 2.3.1.41). Catalysed by 3-oxoacyl-[acyl-carrier-protein] synthase I: B6K69_06125; 3-oxoacyl-[acyl-carrier-protein] synthase II: B6K69_00970.
7) 3-Ketopimeloyl-[acp] methyl ester => 3-Hydroxypimeloyl-[acp] methyl ester. 3-Ketopimeloyl-[acp] methyl ester + NADPH + H+ <=> 3-Hydroxypimeloyl-[acp] methyl ester + NADP+ (R10120, EC 1.1.1.100). Catalysed by 3-oxoacyl-[acyl-carrier protein] reductase: B6K69_00560, B6K69_01760, B6K69_05235, B6K69_08385.
8) 3-Hydroxypimeloyl-[acp] methyl ester => Enoylpimeloyl-[acp] methyl ester. 3-Hydroxypimeloyl-[acp] methyl ester <=> Enoylpimeloyl-[acp] methyl ester + H2O (R10121, EC 4.2.1.59). Catalysed by 3-hydroxyacyl-[acyl-carrier-protein] dehydratase: B6K69_03105.
9) Enoylpimeloyl-[acp] methyl ester => Pimeloyl-[acyl-carrier protein] methyl ester. Enoylpimeloyl-[acp] methyl ester + NADPH + H+ <=> Pimeloyl-[acyl-carrier protein] methyl ester + NADP+ (R10122, EC 1.3.1.10). Catalysed by enoyl-[acyl-carrier protein] reductase I: B6K69_04675, B6K69_06130.
10) Pimeloyl-[acyl-carrier protein] methyl ester => Pimeloyl-[acyl-carrier protein]. Reaction R09725. No gene is listed for this step.

## Further reactions
* Biotin => Biotinyl-5'-AMP. ATP + Biotin <=> Diphosphate + Biotinyl-5'-AMP (R01074, EC 6.3.4.15). Catalysed by BirA family transcriptional regulator, biotin operon repressor / biotin---[acetyl-CoA-carboxylase] ligase: B6K69_00520.
* Biotinyl-5'-AMP => Holo-[carboxylase]. Biotinyl-5'-AMP + Apo-[carboxylase] <=> AMP + Holo-[carboxylase] (R05145, EC 6.3.4.15). Catalysed by BirA family transcriptional regulator, biotin operon repressor / biotin---[acetyl-CoA-carboxylase] ligase: B6K69_00520.
